Cofactor and Prosthetic Group Biosynthesis in Echinicola pacifica DSM 19836
Subsystem of EMBL GEMs Echinicola pacifica DSM 19836, a genome-scale metabolic model of Echinicola pacifica DSM 19836. It holds 129 reactions and 117 genes.
The model file names no subsystems; reactions are grouped by the subsystem or pathway that their identifiers have in BiGG, VMH, KEGG or MetaCyc, so a group may be only a fragment of its pathway.

1. 4-amino-4-deoxychorismate synthase (ADCS), EC 2.6.1.85
   Chorismate + L-Glutamine → 4-amino-4-deoxychorismate + L-Glutamate  (cytosol)
   Genes: WP_018473117.1 or (WP_018471965.1 and WP_018473117.1) or (WP_018473117.1 and WP_018473280.1)

2. 4-aminobenzoate synthase (ADCL), EC 4.1.3.38
   4-amino-4-deoxychorismate → 4-Aminobenzoate + H+ + Pyruvate  (cytosol)
   Genes: WP_018473117.1 or WP_018474476.1 or WP_018475517.1

3. Dihydropteroate synthase (DHPS2), EC 2.5.1.15
   4-Aminobenzoate + 6-hydroxymethyl-dihydropterin pyrophosphate → Dihydropteroate + Diphosphate  (cytosol)
   Genes: WP_018473681.1

4. Dihydrofolate synthase (DHFS), EC 6.3.2.17
   ATP + Dihydropteroate + L-Glutamate → ADP + 7,8-Dihydrofolate + H+ + Phosphate  (cytosol)
   Genes: WP_018473681.1 or WP_026236062.1

5. Dihydrofolate reductase (DHFR), EC 1.5.1.3
   7,8-Dihydrofolate + H+ + NADPH ⇌ NADP+ + 5,6,7,8-Tetrahydrofolate  (cytosol)
   Genes: WP_026235712.1

6. 1-deoxy-D-xylulose 5-phosphate synthase (DXPS), EC 2.2.1.7
   Glyceraldehyde 3-phosphate + H+ + Pyruvate → CO2 + 1-deoxy-D-xylulose 5-phosphate  (cytosol)
   Genes: WP_026235616.1

7. 1-deoxy-D-xylulose reductoisomerase (DXPRIi), EC 1.1.1.267
   1-deoxy-D-xylulose 5-phosphate + H+ + NADPH → 2-C-methyl-D-erythritol 4-phosphate + NADP+  (cytosol)
   Genes: WP_018476065.1

8. 2-C-methyl-D-erythritol 4-phosphate cytidylyltransferase (MEPCT), EC 2.7.7.60
   2-C-methyl-D-erythritol 4-phosphate + CTP + H+ → 4-(cytidine 5'-diphospho)-2-C-methyl-D-erythritol + Diphosphate  (cytosol)
   Genes: WP_018476020.1

9. 4-(cytidine 5'-diphospho)-2-C-methyl-D-erythritol kinase (CDPMEK), EC 2.7.1.148
   4-(cytidine 5'-diphospho)-2-C-methyl-D-erythritol + ATP → 2-phospho-4-(cytidine 5'-diphospho)-2-C-methyl-D-erythritol + ADP + H+  (cytosol)
   Genes: WP_018472895.1

10. 2-C-methyl-D-erythritol 2,4-cyclodiphosphate synthase (MECDPS), EC 4.6.1.12
   2-phospho-4-(cytidine 5'-diphospho)-2-C-methyl-D-erythritol → 2-C-methyl-D-erythritol 2,4-cyclodiphosphate + CMP  (cytosol)
   Genes: WP_018475497.1

11. 2C-methyl-D-erythritol 2,4 cyclodiphosphate dehydratase (MECDPDH2)
   2-C-methyl-D-erythritol 2,4-cyclodiphosphate + NADH → 1-hydroxy-2-methyl-2-(E)-butenyl 4-diphosphate + H2O + NAD+  (cytosol)
   Genes: WP_018475157.1

12. 1-hydroxy-2-methyl-2-(E)-butenyl 4-diphosphate reductase (dmpp) (DMPPS), EC 1.17.1.2
   H+ + 1-hydroxy-2-methyl-2-(E)-butenyl 4-diphosphate + NADH → Dimethylallyl diphosphate + H2O + NAD+  (cytosol)
   Genes: WP_018472291.1 or WP_018472862.1 or WP_018472931.1

13. Dimethylallyltranstransferase (DMATT), EC 2.5.1.1
   Dimethylallyl diphosphate + Isopentenyl diphosphate → Geranyl diphosphate + Diphosphate  (cytosol)
   Genes: WP_018472000.1 or WP_018475562.1

14. Geranyltranstransferase (GRTT), EC 2.5.1.10
   Geranyl diphosphate + Isopentenyl diphosphate → Farnesyl diphosphate + Diphosphate  (cytosol)
   Genes: WP_018472000.1 or WP_018475562.1

15. Heme O synthase (HEMEOS), EC 2.5.1.-
   Farnesyl diphosphate + H2O + Protoheme → Heme O + Diphosphate  (cytosol)
   Genes: WP_026235669.1

16. Octaprenyl pyrophosphate synthase (OCTDPS), EC 2.5.1.90
   Farnesyl diphosphate + 5 Isopentenyl diphosphate → All-trans-Octaprenyl diphosphate + 5 Diphosphate  (cytosol)
   Genes: WP_018475562.1

17. 1,4-dihydroxy-2-naphthoate octaprenyltransferase (DHNAOT)
   1,4-Dihydroxy-2-naphthoate + All-trans-Octaprenyl diphosphate → 2-Demethylmenaquinone 8 + CO2 + H+ + Diphosphate  (cytosol)
   Genes: WP_018473247.1

18. 1,4-dihydroxy-2-naphthoate octaprenyltransferase (DHNAOT4), EC 2.5.1.74
   1,4-Dihydroxy-2-naphthoate + H+ + All-trans-Octaprenyl diphosphate → 2-Demethylmenaquinol 8 + CO2 + Diphosphate  (cytosol)
   Genes: WP_018473247.1

19. S-adenosylmethione:2-demthylmenaquinole methyltransferase (menaquinone 8) (AMMQLT8), EC 2.1.1.163
   2-Demethylmenaquinol 8 + S-Adenosyl-L-methionine → S-Adenosyl-L-homocysteine + H+ + Menaquinol 8  (cytosol)
   Genes: WP_018472733.1

20. Undecaprenyl diphosphate synthase (UDCPDPS), EC 2.5.1, 2.5.1.31, 2.5.1.
   Farnesyl diphosphate + 8 Isopentenyl diphosphate → 8 Diphosphate + Undecaprenyl diphosphate  (cytosol)
   Genes: WP_018471961.1

21. 1-hydroxy-2-methyl-2-(E)-butenyl 4-diphosphate reductase (ipdp) (IPDPS), EC 1.17.1.2
   H+ + 1-hydroxy-2-methyl-2-(E)-butenyl 4-diphosphate + NADH → H2O + Isopentenyl diphosphate + NAD+  (cytosol)
   Genes: WP_018472291.1 or WP_018472862.1 or WP_018472931.1

22. Pyridoxine 5'-phosphate synthase (PDX5PS)
   1-deoxy-D-xylulose 5-phosphate + NAD+ + O-Phospho-4-hydroxy-L-threonine → CO2 + H+ + 2 H2O + NADH + Pyridoxine 5'-phosphate + Phosphate  (cytosol)
   Genes: WP_018472178.1 or WP_018475678.1 or (WP_018471968.1 and WP_018472178.1) or (WP_018471968.1 and WP_018475678.1)

23. Pyridoxine 5'-phosphate oxidase (PDX5POi), EC 1.4.3.5
   O2 + Pyridoxine 5'-phosphate → Hydrogen peroxide + Pyridoxal 5'-phosphate  (cytosol)
   Genes: WP_018473752.1 or WP_026235805.1

24. D-alanine transaminase (ALATA_D2)
   D-Alanine + Pyridoxal 5'-phosphate → Pyridoxamine 5'-phosphate + Pyruvate  (cytosol)
   Genes: WP_018472505.1

25. Hypothetical enyme (HYPOE), EC 3.1.3.74
   H2O + Pyridoxamine 5'-phosphate → Phosphate + Pyridoxamine  (cytosol)

26. Pyridoxamine 5'-phosphate oxidase (PYAM5PO), EC 1.4.3.5
   H2O + O2 + Pyridoxamine 5'-phosphate → Hydrogen peroxide + Ammonium + Pyridoxal 5'-phosphate  (cytosol)
   Genes: WP_018473752.1 or WP_026235805.1

27. Alanine transaminase (ALATA_L2)
   L-Alanine + Pyridoxal 5'-phosphate → Pyridoxamine 5'-phosphate + Pyruvate  (cytosol)
   Genes: WP_018472505.1

28. Pyridoxal 5-phosphate phosphatase (PYDXPP), EC 3.1.3.74
   H2O + Pyridoxal 5'-phosphate → Phosphate + Pyridoxal  (cytosol)
   Genes: WP_018472825.1

29. Pyridoxal kinase (PYDXK), EC 2.7.1.35
   ATP + Pyridoxal → ADP + H+ + Pyridoxal 5'-phosphate  (cytosol)

30. Pyridoxine 5-phosphate phosphatase (PDXPP), EC 3.1.3.74
   H2O + Pyridoxine 5'-phosphate → Phosphate + Pyridoxine  (cytosol)
   Genes: WP_018472825.1

31. Thiazole phosphate synthesis (THZPSN3)
   ATP + Dehydroglycine + 1-deoxy-D-xylulose 5-phosphate + H+ + IscS with bound sulfur + NADPH → 4-Methyl-5-(2-phosphoethyl)-thiazole + AMP + CO2 + 2 H2O + IscS sulfur acceptor protein + NADP+ + Diphosphate  (cytosol)

32. Thiamine-phosphate diphosphorylase (TMPPP), EC 2.5.1.3
   2-Methyl-4-amino-5-hydroxymethylpyrimidine diphosphate + 4-Methyl-5-(2-phosphoethyl)-thiazole + H+ → Diphosphate + Thiamin monophosphate  (cytosol)
   Genes: WP_018475652.1 or WP_018475653.1

33. Thiamine-phosphate kinase (TMPK), EC 2.7.4.16
   ATP + Thiamin monophosphate → ADP + Thiamine diphosphate  (cytosol)
   Genes: WP_018473735.1

34. 2-oxoglutarate decarboxylase (OXGDC2), EC 4.1.1.71
   2-Oxoglutarate + H+ + Thiamine diphosphate → CO2 + Succinate semialdehyde-thiamin diphosphate anion  (cytosol)
   Genes: WP_026235701.1

35. 2-succinyl-6-hydroxy-2,4-cyclohexadiene 1-carboxylate synthase (SHCHCS2)
   Isochorismate + Succinate semialdehyde-thiamin diphosphate anion → 2-Succinyl-6-hydroxy-2,4-cyclohexadiene-1-carboxylate + Pyruvate + Thiamine diphosphate  (cytosol)
   Genes: WP_026235701.1

36. O-succinylbenzoate-CoA synthase (SUCBZS), EC 4.2.1.113
   2-Succinyl-6-hydroxy-2,4-cyclohexadiene-1-carboxylate → H2O + O-Succinylbenzoate  (cytosol)
   Genes: WP_018474758.1

37. O-succinylbenzoate-CoA ligase (SUCBZL), EC 6.2.1.26
   ATP + CoA + O-Succinylbenzoate → AMP + Diphosphate + O-Succinylbenzoyl-CoA  (cytosol)

38. Naphthoate synthase (NPHS), EC 4.1.3.36
   O-Succinylbenzoyl-CoA → CoA + 1,4-Dihydroxy-2-naphthoate  (cytosol)
   Genes: WP_018473124.1

39. Acidphosphatase (THMDP), EC 3.1.3.2
   2 H2O + Thiamine diphosphate → H+ + 2 Phosphate + Thiamin  (cytosol)

40. ISC Cysteine desulfuration (ICYSDS)
   L-Cysteine + IscS sulfur acceptor protein → L-Alanine + IscS with bound sulfur  (cytosol)
   Genes: WP_018472407.1

41. Glutamyl-tRNA synthetase (GLUTRS), EC 6.1.1.24
   ATP + L-Glutamate + TRNA (Glu) → AMP + L-Glutamyl-tRNA(Glu) + Diphosphate  (cytosol)
   Genes: WP_018472547.1 or WP_018474431.1

42. Glutamyl-tRNA reductase (GLUTRR), EC 1.2.1.70
   L-Glutamyl-tRNA(Glu) + H+ + NADPH → L-Glutamate 1-semialdehyde + NADP+ + TRNA (Glu)  (cytosol)
   Genes: WP_018473691.1 or WP_083923244.1

43. Glutamate-1-semialdehyde aminotransferase (G1SAT), EC 5.4.3.8
   L-Glutamate 1-semialdehyde ⇌ 5-Amino-4-oxopentanoate  (cytosol)
   Genes: WP_018473675.1

44. Porphobilinogen synthase (PPBNGS), EC 4.2.1.24
   2 5-Amino-4-oxopentanoate → H+ + 2 H2O + Porphobilinogen  (cytosol)
   Genes: WP_018471885.1

45. Hydroxymethylbilane synthase (HMBS), EC 4.3.1.8
   H2O + 4 Porphobilinogen → Hydroxymethylbilane + 4 Ammonium  (cytosol)
   Genes: WP_044202961.1

46. Uroporphyrinogen-III synthase (UPP3S), EC 4.2.1.75
   Hydroxymethylbilane → H2O + Uroporphyrinogen III  (cytosol)
   Genes: WP_018471932.1 or WP_018472628.1 or WP_018472812.1

47. Uroporphyrinogen methyltransferase (UPP3MT), EC 2.1.1.107
   2 S-Adenosyl-L-methionine + Uroporphyrinogen III → 2 S-Adenosyl-L-homocysteine + Dihydrosirohydrochlorin + H+  (cytosol)
   Genes: WP_018472628.1 or WP_018472812.1

48. Sirohydrochlorin dehydrogenase (NAD) (SHCHD2), EC 1.3.1.76
   Dihydrosirohydrochlorin + NAD+ → H+ + NADH + Sirohydrochlorin  (cytosol)
   Genes: WP_018472812.1

49. Sirohydrochlorin ferrochelatase (SHCHF), EC 4.99.1.4
   Fe2+ + Sirohydrochlorin → 3 H+ + Siroheme  (cytosol)
   Genes: WP_018472812.1

50. Uroporphyrinogen decarboxylase (uroporphyrinogen III) (UPPDC1), EC 4.1.1.37
   4 H+ + Uroporphyrinogen III → 4 CO2 + Coproporphyrinogen III  (cytosol)
   Genes: WP_018475261.1

51. Coproporphyrinogen oxidase (O2 required) (CPPPGO), EC 1.3.3.3
   Coproporphyrinogen III + 2 H+ + O2 → 2 CO2 + 2 H2O + Protoporphyrinogen IX  (cytosol)
   Genes: WP_018474779.1 or WP_026235509.1

52. Protoporphyrinogen oxidase (aerobic) (PPPGO), EC 1.3.3.4
   1.5 O2 + Protoporphyrinogen IX → 3 H2O + Protoporphyrin  (cytosol)
   Genes: WP_018472684.1 or WP_026236084.1

53. Ferrochelatase (FCLT), EC 4.99.1.1
   Fe2+ + Protoporphyrin → 2 H+ + Protoheme  (cytosol)
   Genes: WP_018471951.1

54. Oxygen Independent coproporphyrinogen-III oxidase (CPPPGO2), EC 1.3.99.22
   2 S-Adenosyl-L-methionine + Coproporphyrinogen III → 2 CO2 + 2 5'-Deoxyadenosine + 2 L-Methionine + Protoporphyrinogen IX  (cytosol)
   Genes: WP_018473568.1

55. 5'-deoxyadenosine nuclosidase (5DOAN)
   5'-Deoxyadenosine + H2O → 5'-deoxyribose + Adenine  (cytosol)

56. O-Phospho-4-hydroxy-L-threonine:2-oxoglutarate aminotransferase (OHPBAT), EC 2.6.1.52
   L-Glutamate + 2-Oxo-3-hydroxy-4-phosphobutanoate ⇌ 2-Oxoglutarate + O-Phospho-4-hydroxy-L-threonine  (cytosol)

57. 4-Hydroxy-L-threonine synthase (4HTHRS), EC 4.2.3.1
   H2O + O-Phospho-4-hydroxy-L-threonine → 4-Hydroxy-L-threonine + Phosphate  (cytosol)
   Genes: WP_018472855.1

58. 4-Hydroxy-L-threonine kinase (4HTHRK), EC 2.7.1
   4-Hydroxy-L-threonine + ATP → ADP + H+ + O-Phospho-4-hydroxy-L-threonine  (cytosol)

59. 4-amino-2-methyl-5-phosphomethylpyrimidine synthetase (AMPMS)
   5-amino-1-(5-phospho-D-ribosyl)imidazole + H2O → 4-Amino-2-methyl-5-phosphomethylpyrimidine + 2 Formate + 4 H+  (cytosol)
   Genes: WP_018474003.1

60. Phosphomethylpyrimidine kinase (PMPK), EC 2.7.4.7
   4-Amino-2-methyl-5-phosphomethylpyrimidine + ATP → 2-Methyl-4-amino-5-hydroxymethylpyrimidine diphosphate + ADP  (cytosol)
   Genes: WP_018475653.1

61. 4-amino-2-methyl-5-phosphomethylpyrimidine synthetase (AMPMS2)
   5-amino-1-(5-phospho-D-ribosyl)imidazole + H2O + NAD+ → 4-Amino-2-methyl-5-phosphomethylpyrimidine + 2 Formate + 3 H+ + NADH  (cytosol)
   Genes: WP_018474003.1

62. Aspartate 1-decarboxylase (ASP1DC), EC 4.1.1.15
   L-Aspartate + H+ → Beta-Alanine + CO2  (cytosol)
   Genes: WP_018472345.1 or WP_018472462.1 or WP_018475476.1

63. Pantothenate synthase (PANTS), EC 6.3.2.1
   Beta-Alanine + ATP + (R)-Pantoate → AMP + H+ + (R)-Pantothenate + Diphosphate  (cytosol)
   Genes: WP_018475477.1

64. Pantothenate kinase (PNTK), EC 2.7.1.33
   ATP + (R)-Pantothenate → D-4'-Phosphopantothenate + ADP + H+  (cytosol)
   Genes: WP_018472273.1 or WP_018472514.1 or WP_018472591.1

65. Phosphopantothenate-cysteine ligase (PPNCL2), EC 6.3.2.5
   D-4'-Phosphopantothenate + CTP + L-Cysteine → N-((R)-4-Phosphopantothenoyl)-L-cysteine + CMP + H+ + Diphosphate  (cytosol)
   Genes: WP_018472909.1

66. Phosphopantothenoylcysteine decarboxylase (PPCDC), EC 4.1.1.36
   N-((R)-4-Phosphopantothenoyl)-L-cysteine + H+ → CO2 + Pantetheine 4'-phosphate  (cytosol)
   Genes: WP_018472909.1

67. Pantetheine-phosphate adenylyltransferase (PTPATi), EC 2.7.7.3
   ATP + H+ + Pantetheine 4'-phosphate → Dephospho-CoA + Diphosphate  (cytosol)
   Genes: WP_018473029.1

68. Dephospho-CoA kinase (DPCOAK), EC 2.7.1.24
   ATP + Dephospho-CoA → ADP + CoA + H+  (cytosol)
   Genes: WP_018475301.1

69. L-aspartate oxidase (ASPO6), EC 1.4.3.16
   L-Aspartate + O2 → H+ + Hydrogen peroxide + Iminoaspartate  (cytosol)

70. Quinolinate synthase (QULNS), EC 2.5.1.72
   Dihydroxyacetone phosphate + Iminoaspartate → 2 H2O + Phosphate + Quinolinate  (cytosol)

71. Nicotinate-nucleotide diphosphorylase (carboxylating) (NNDPR), EC 2.4.2.19
   2 H+ + 5-Phospho-alpha-D-ribose 1-diphosphate + Quinolinate → CO2 + Nicotinate D-ribonucleotide + Diphosphate  (cytosol)
   Genes: WP_018472584.1

72. Biotin synthase (ala-L producing) (BTS2)
   L-Cysteine + Dethiobiotin → L-Alanine + Biotin + 2 H+  (cytosol)
   Genes: WP_018473322.1

73. Biotin synthase (BTS3r), EC 2.8.1.6
   Dethiobiotin + 2 Sulfur ⇌ Biotin + Hydrogen sulfide  (cytosol)

74. Biotin synthase (BTS4), EC 2.8.1.6
   S-Adenosyl-L-methionine + Dethiobiotin + Sulfur → Biotin + 5'-Deoxyadenosine + H+ + L-Methionine  (cytosol)
   Genes: WP_018473322.1

75. Chorismate pyruvate lyase (CHRPL), EC 4.1.3.40
   Chorismate → 4-Hydroxybenzoate + Pyruvate  (cytosol)

76. 3,4-Dihydroxy-2-butanone-4-phosphate synthase (DB4PS), EC 4.1.99.12
   D-Ribulose 5-phosphate → 3,4-dihydroxy-2-butanone 4-phosphate + Formate + H+  (cytosol)
   Genes: WP_018474215.1

77. Riboflavin synthase (RBFSa), EC 2.5.1.78
   4-(1-D-Ribitylamino)-5-aminouracil + 3,4-dihydroxy-2-butanone 4-phosphate → 6,7-Dimethyl-8-(1-D-ribityl)lumazine + 2 H2O + Phosphate  (cytosol)
   Genes: WP_018472578.1 or (WP_018472578.1 and WP_018474777.1)

78. Riboflavin synthase (RBFSb), EC 2.5.1.9
   2 6,7-Dimethyl-8-(1-D-ribityl)lumazine → 4-(1-D-Ribitylamino)-5-aminouracil + Riboflavin  (cytosol)
   Genes: WP_018472578.1 or (WP_018472578.1 and WP_018474777.1)

79. Riboflavin kinase (RBFK), EC 2.7.1.26
   ATP + Riboflavin → ADP + FMN + H+  (cytosol)
   Genes: WP_018474870.1

80. FMN adenylyltransferase (FMNAT), EC 2.7.7.2
   ATP + FMN + H+ → FAD + Diphosphate  (cytosol)
   Genes: WP_018474870.1

81. Erythrose 4-phosphate dehydrogenase (E4PD), EC 1.2.1.72
   D-Erythrose 4-phosphate + H2O + NAD+ ⇌ 4-Phospho-D-erythronate + 2 H+ + NADH  (cytosol)
   Genes: WP_018474329.1 or WP_018474852.1

82. Erythronate 4-phosphate (4per) dehydrogenase (PERD), EC 1.1.1.290
   4-Phospho-D-erythronate + NAD+ ⇌ H+ + NADH + 2-Oxo-3-hydroxy-4-phosphobutanoate  (cytosol)
   Genes: WP_018475682.1

83. FAD reductase (FADRx), EC 1.5.1.45
   FAD + H+ + NADH → FADH2 + NAD+  (cytosol)
   Genes: WP_018475651.1

84. GDP diphosphokinase (GDPDPK), EC 2.7.6.5
   ATP + GDP → AMP + H+ + Guanosine 3',5'-bis(diphosphate)  (cytosol)
   Genes: WP_018476103.1

85. Guanosine-3',5'-bis(diphosphate) 3'-diphosphatase (PPGPPDP), EC 3.1.7.2
   H2O + Guanosine 3',5'-bis(diphosphate) → GDP + Diphosphate  (cytosol)
   Genes: WP_026235585.1

86. Glutathione oxidoreductase (GTHOr), EC 1.8.1.7
   Oxidized glutathione + H+ + NADPH ⇌ 2 Reduced glutathione + NADP+  (cytosol)

87. Formaldehyde glutathione ligase (spontaneous) (FALGTHLs), EC 4.4.1.22
   Formaldehyde + Reduced glutathione ⇌ Hydroxymethylglutathione  (cytosol)
   Genes: none (spontaneous)

88. Formaldehyde dehydrogenase (FALDH2), EC 1.1.1, 1.1.1.284
   Hydroxymethylglutathione + NAD+ ⇌ S-Formylglutathione + H+ + NADH  (cytosol)
   Genes: WP_018473475.1

89. S-Formylglutathione hydralase (SFGTHi), EC 3.1.2.12
   S-Formylglutathione + H2O → Formate + Reduced glutathione + H+  (cytosol)
   Genes: WP_018473476.1 or WP_018474039.1 or WP_026235859.1

90. Glutathione hydralase (periplasmic) (GTHRDHpp), EC 3.4.19, 3.4.19.13
   Reduced glutathione + H2O → Cys-Gly + L-Glutamate  (periplasm)
   Genes: WP_018474580.1

91. GTP cyclohydrolase I (GTPCI), EC 3.5.4.16
   GTP + H2O → 2-Amino-4-hydroxy-6-(erythro-1,2,3-trihydroxypropyl)dihydropteridine triphosphate + Formate + H+  (cytosol)
   Genes: WP_026235673.1

92. Dihydroneopterin triphosphate pyrophosphatase (DNTPPA), EC 3.6.1.67
   2-Amino-4-hydroxy-6-(erythro-1,2,3-trihydroxypropyl)dihydropteridine triphosphate + H2O → Dihydroneopterin monophosphate + H+ + Diphosphate  (cytosol)
   Genes: WP_018472065.1 or WP_018473028.1 or WP_026235871.1

93. Dihydroneopterin monophosphate dephosphorylase (DNMPPA), EC 3.6.1.-
   Dihydroneopterin monophosphate + H2O → Dihydroneopterin + Phosphate  (cytosol)
   Genes: WP_018472065.1 or WP_018473032.1 or WP_026235871.1

94. Dihydroneopterin aldolase reversible (DHNPA2r), EC 4.1.2.25
   Dihydroneopterin ⇌ 6-hydroxymethyl dihydropterin + Glycolaldehyde  (cytosol)
   Genes: WP_018473276.1

95. 6-hydroxymethyl-dihydropterin pyrophosphokinase (HPPK2), EC 2.7.6.3
   6-hydroxymethyl dihydropterin + ATP → 6-hydroxymethyl-dihydropterin pyrophosphate + AMP + H+  (cytosol)
   Genes: WP_018474528.1

96. GTP cyclohydrolase II (25drapp) (GTPCII2), EC 3.5.4.25
   GTP + 3 H2O → 2,5-Diamino-6-(ribosylamino)-4-(3H)-pyrimidinone 5'-phosphate + Formate + 2 H+ + Diphosphate  (cytosol)
   Genes: WP_018474215.1

97. Diaminohydroxyphosphoribosylaminopryrimidine deaminase (25drapp) (DHPPDA2), EC 3.5.4.26
   2,5-Diamino-6-(ribosylamino)-4-(3H)-pyrimidinone 5'-phosphate + H+ + H2O → 5-Amino-6-(5'-phosphoribosylamino)uracil + Ammonium  (cytosol)
   Genes: WP_018472233.1

98. 5-amino-6-(5-phosphoribosylamino)uracil reductase (APRAUR), EC 1.1.1.193
   5-Amino-6-(5'-phosphoribosylamino)uracil + H+ + NADPH → 5-Amino-6-(5'-phosphoribitylamino)uracil + NADP+  (cytosol)
   Genes: WP_018472233.1

99. Pyrimidine phosphatase (PMDPHT), EC 3.1.3.-
   5-Amino-6-(5'-phosphoribitylamino)uracil + H2O → 4-(1-D-Ribitylamino)-5-aminouracil + Phosphate  (cytosol)
   Genes: WP_018474159.1

100. GTP diphosphokinase (GTPDPK), EC 2.7.6.5
   ATP + GTP → AMP + Guanosine 3'-diphosphate 5'-triphosphate + H+  (cytosol)
   Genes: WP_018475784.1 or WP_018476103.1

101. Guanosine 3'-diphosphate 5'-triphosphate 3'-diphosphatase (GDPTPDP), EC 3.1.7.2
   Guanosine 3'-diphosphate 5'-triphosphate + H2O → GTP + Diphosphate  (cytosol)
   Genes: WP_026235585.1

102. Hydroxyethylthiazole kinase (HETZK), EC 2.7.1.50
   4-Methyl-5-(2-hydroxyethyl)-thiazole + ATP → 4-Methyl-5-(2-phosphoethyl)-thiazole + ADP + H+  (cytosol)
   Genes: WP_018475651.1

103. Hydroxymethylpyrimidine kinase (ATP) (HMPK1), EC 2.7.1.49
   4-Amino-5-hydroxymethyl-2-methylpyrimidine + ATP → 4-Amino-2-methyl-5-phosphomethylpyrimidine + ADP + H+  (cytosol)
   Genes: WP_018475653.1

104. Isochorismate synthase (ICHORS), EC 5.4.4.2
   Chorismate ⇌ Isochorismate  (cytosol)
   Genes: WP_018473127.1

105. Isochorismatase (ICHORT), EC 3.3.2.1
   H2O + Isochorismate → 2,3-Dihydro-2,3-dihydroxybenzoate + Pyruvate  (cytosol)

106. 2,3-dihydro-2,3-dihydroxybenzoate dehydrogenase (DHBD), EC 1.3.1.28
   2,3-Dihydro-2,3-dihydroxybenzoate + NAD+ ⇌ 2,3-Dihydroxybenzoate + H+ + NADH  (cytosol)
   Genes: WP_018472846.1 or WP_018476069.1

107. 2,3-dihydroxybenzoate adenylate synthase (DHBS), EC 2.7.7.58
   2,3-Dihydroxybenzoate + ATP + H+ → (2,3-Dihydroxybenzoyl)adenylate + Diphosphate  (cytosol)

108. Enterochelin synthase (ENTCS_1)
   3 (2,3-Dihydroxybenzoyl)adenylate + 3 L-seryl-AMP → 6 AMP + Enterochelin + 6 H+  (cytosol)

109. Lipoyl(octanoyl) transferase (LIPOCT)
   H+ + Octanoyl-ACP (n-C8:0ACP) → Acyl carrier protein + Octanoate (protein bound)  (cytosol)
   Genes: WP_018471996.1

110. Lipoate synthase (LIPOS)
   [4Fe-4S] iron-sulfur cluster + 2 S-Adenosyl-L-methionine + H+ + NAD+ + Octanoate (protein bound) → [2Fe-2S] iron-sulfur cluster + 2 5'-Deoxyadenosine + 2 Fe2+ + Lipoate (protein bound) + 2 L-Methionine + NADH  (cytosol)
   Genes: WP_018471914.1

111. Biotin synthase (BTS5)
   [2Fe-2S] iron-sulfur cluster + S-Adenosyl-L-methionine + Dethiobiotin → [2Fe-1S] desulfurated iron-sulfur cluster + Biotin + 5'-Deoxyadenosine + H+ + L-Methionine  (cytosol)
   Genes: WP_018473322.1

112. SUF [2Fe-2S] regeneration (S2FE2SR)
   [2Fe-1S] desulfurated iron-sulfur cluster + ATP + H2O + SufBCD scaffold complex + SufSE with bound sulfur → ADP + 5 H+ + Phosphate + SufBCD with bound [2Fe-2S] cluster + SufSE sulfur acceptor complex  (cytosol)
   Genes: WP_018474274.1 and WP_018474275.1 and WP_018474276.1 and WP_018474277.1 and WP_018474278.1

113. SUF [2Fe-2S] Synthesis II (S2FE2SS2)
   ATP + FADH2 + 2 Fe2+ + H2O + SufBCD with bound [2Fe-2S] cluster + 2 SufSE with bound sulfur → ADP + FAD + 7 H+ + Phosphate + SufBCD with two bound [2Fe-2S] clusters + 2 SufSE sulfur acceptor complex  (cytosol)

114. SUF [4Fe-4S] Reduction (S4FE4SR)
   FADH2 + 2 H+ + SufBCD with two bound [2Fe-2S] clusters → FAD + SufBCD with bound [4Fe-4S] cluster  (cytosol)
   Genes: WP_018474274.1 and WP_018474275.1 and WP_018474276.1

115. SUF [4Fe-4S] Transfer (S4FE4ST)
   4 H+ + SufBCD with bound [4Fe-4S] cluster → [4Fe-4S] iron-sulfur cluster + SufBCD scaffold complex  (cytosol)

116. Iron-sulfur cluster damage (peroxide, spontaneous) (FESD1s)
   2 [4Fe-4S] iron-sulfur cluster + 2 H+ + Hydrogen peroxide → 2 [3Fe-4S] damaged iron-sulfur cluster + 2 Fe3+ + 2 H2O  (cytosol)
   Genes: none (spontaneous)

117. Iron-sulfur cluster repair (FESR)
   [3Fe-4S] damaged iron-sulfur cluster + Fe2+ → [4Fe-4S] iron-sulfur cluster  (cytosol)
   Genes: WP_018472791.1

118. SUF Cysteine desulfuration (SCYSDS)
   L-Cysteine + SufSE sulfur acceptor complex → L-Alanine + SufSE with bound sulfur  (cytosol)
   Genes: WP_018474277.1 and WP_018474278.1

119. 3-methyl-2-oxobutanoate hydroxymethyltransferase (MOHMT), EC 2.1.2.11
   3-Methyl-2-oxobutanoate + H2O + 5,10-Methylenetetrahydrofolate → 2-Dehydropantoate + 5,6,7,8-Tetrahydrofolate  (cytosol)
   Genes: WP_026235636.1

120. 2-dehydropantoate 2-reductase (DPR), EC 1.1.1.169
   2-Dehydropantoate + H+ + NADPH → NADP+ + (R)-Pantoate  (cytosol)

121. NAD diphosphatase (NADDP), EC 3.6.1.9
   H2O + NAD+ → AMP + 2 H+ + NMN  (cytosol)
   Genes: WP_018474568.1

122. Nicotinamide-nucleotide adenylyltransferase (NMNAT), EC 2.7.7.18
   ATP + H+ + NMN → NAD+ + Diphosphate  (cytosol)
   Genes: WP_018472608.1 or WP_018475595.1

123. NAD kinase (NADK), EC 2.7.1.23
   ATP + NAD+ → ADP + H+ + NADP+  (cytosol)
   Genes: WP_018471963.1

124. NAD synthase (nh3) (NADS1), EC 6.3.1.5
   ATP + Deamino-NAD+ + Ammonium → AMP + H+ + NAD+ + Diphosphate  (cytosol)
   Genes: WP_018473098.1 or WP_018473949.1

125. Nicotinamidase (NNAM), EC 3.5.1.19
   H2O + Nicotinamide → Nicotinate + Ammonium  (cytosol)
   Genes: WP_018474818.1

126. Nicotinic acid mononucleotide pyrophosphorylase (NAMNPP), EC 6.3.4.21
   ATP + H2O + Nicotinate + 5-Phospho-alpha-D-ribose 1-diphosphate → ADP + Nicotinate D-ribonucleotide + Phosphate + Diphosphate  (cytosol)
   Genes: WP_018474817.1

127. Ribosylnicotinamide kinase (RNMK), EC 2.7.1.22
   ATP + N Ribosylnicotinamide C11H15N2O5 → ADP + H+ + NMN  (cytosol)
   Genes: WP_018472608.1 or WP_018475955.1

128. (L-seryl)adenylate synthase (SERASr)
   ATP + H+ + L-Serine ⇌ Diphosphate + L-seryl-AMP  (cytosol)
   Genes: WP_018472552.1 or WP_018473091.1

129. Tyrosine lyase (TYRL), EC 4.1.99.19
   S-Adenosyl-L-methionine + NADPH + L-Tyrosine → P-Cresol + 5'-Deoxyadenosine + Dehydroglycine + H+ + L-Methionine + NADP+  (cytosol)
   Genes: WP_018474006.1

Genes: WP_018472855.1, WP_018473117.1, WP_018474476.1, WP_018475517.1, WP_018471965.1, WP_018473280.1, WP_018472505.1, WP_018472733.1, WP_018474003.1, WP_018472233.1, WP_018472345.1, WP_018472462.1, WP_018475476.1, WP_018473322.1, WP_018472895.1, WP_018474779.1, WP_026235509.1, WP_018473568.1, WP_018474215.1, WP_018472846.1, WP_018476069.1, WP_026235712.1, WP_018473681.1, WP_026236062.1, WP_018473247.1, WP_018473276.1, WP_018472000.1, WP_018475562.1, WP_018472291.1, WP_018472862.1, WP_018472931.1, WP_018472065.1, WP_018473032.1, WP_026235871.1, WP_018473028.1, WP_018475301.1, WP_018476065.1, WP_026235616.1, WP_018474329.1, WP_018474852.1, WP_018475651.1, WP_018473475.1, WP_018471951.1, WP_018472791.1, WP_018474870.1, WP_018473675.1, WP_018476103.1, WP_026235585.1, WP_018473691.1, WP_083923244.1, WP_018472547.1, WP_018474431.1, WP_018474580.1, WP_026235673.1, WP_018475784.1, WP_026235669.1, WP_044202961.1, WP_018475653.1, WP_018474528.1, WP_018473127.1, WP_018472407.1, WP_018471996.1, WP_018471914.1, WP_018475157.1, WP_018475497.1, WP_018476020.1, WP_026235636.1, WP_018474568.1, WP_018471963.1, WP_018473098.1, WP_018473949.1, WP_018474817.1, WP_018472608.1, WP_018475595.1, WP_018474818.1, WP_018472584.1, WP_018473124.1, WP_026235701.1, WP_018475477.1, WP_018473752.1, WP_026235805.1, WP_018472178.1, WP_018475678.1, WP_018471968.1, WP_018472825.1, WP_018475682.1, WP_018474159.1, WP_018472273.1, WP_018472514.1, WP_018472591.1, WP_018471885.1, WP_018472909.1, WP_018472684.1, WP_026236084.1, WP_018473029.1, WP_018472578.1, WP_018474777.1, WP_018475955.1, WP_018474274.1, WP_018474275.1, WP_018474276.1, WP_018474277.1, WP_018474278.1, WP_018472552.1, WP_018473091.1, WP_018473476.1, WP_018474039.1, WP_026235859.1, WP_018472812.1, WP_018474758.1, WP_018473735.1, WP_018475652.1, WP_018474006.1, WP_018471961.1, WP_018472628.1, WP_018471932.1, WP_018475261.1